Organism: Mycetocola lacteus. Proteins placed by automatic annotation (unreviewed entries).

Sub-pathway: FMN from riboflavin (ATP route)
Step 1 of 1: riboflavin kinase (EC 2.7.1.26); FAD synthase (EC 2.7.7.2). Genes: D9V34_08200 (A0A3L7ARS6)
  riboflavin + ATP = FMN + ADP + H(+) [RHEA:14357]
  FMN + ATP + H(+) = FAD + diphosphate [RHEA:17237]

Pathway: FMN biosynthesis (cofactor biosynthesis) in Mycetocola lacteus.
